A KEGG organism pathway
Organism: Pseudomonas silvicola (Prokaryotes > Bacteria > other Gammaproteobacteria > Pseudomonas)
Projected from a reference pathway through KEGG orthologs, so not all of it need apply to this organism.
Only part of this genome's gene assignments is listed here.

## Reactions
- Urea => CO2. Urea + H2O <=> CO2 + 2 Ammonia (R00131, EC 3.5.1.5). Catalysed by urease subunit alpha: ureC (LZ023_01170); urease subunit gamma: ureA (LZ023_01150).
- Urea => HCO3-. Urea + 2 H2O <=> HCO3- + 2 Ammonia (R13420, EC 3.5.1.5). Catalysed by urease subunit alpha: ureC; urease subunit gamma: ureA.

Name of this pathway: Atrazine degradation - Pseudomonas silvicola
KEGG pathway psiv00791
Class: Metabolism > Xenobiotics biodegradation and metabolism
